Th1 and Th2 cell differentiation - Phascolarctos cinereus (koala)
KEGG pathway pcw04658
Organism: Phascolarctos cinereus (koala) (Eukaryotes > Animals > Mammals > other Metatheria)
Genes are placed on KEGG's reference pathway by orthology. The organism may not use every step.
Class: Organismal Systems > Immune system

Interactions and regulation (reference wiring, genes placed by orthology)
  DLL1/DLL3/DLL4 activates NOTCH3.
  NOTCH3 activates the complex of MAML3/MAML1/MAML2 + RBPJL/RBPJ and the complex of NFKB1 + RELA.
  The complex of NFKB1 + RELA induces expression of IFNG.
  The complex of MAML3/MAML1/MAML2 + RBPJL/RBPJ induces expression of 110215807 [TBX21]/110215917 [TBX21].
  IFNG activates IFNGR1/IFNGR2.
  IFNGR1/IFNGR2 activates STAT1.
  IFNGR1/IFNGR2 binds JAK1/JAK2.
  STAT1 induces expression of 110215807 [TBX21]/110215917 [TBX21], IFNG and IL12RB1/IL12RB2.
  IL12A/IL12B activates IL12RB1/IL12RB2.
  IL12RB1/IL12RB2 activates STAT4.
  IL12RB1/IL12RB2 binds JAK2 and TYK2.
  STAT4 induces expression of 110215807 [TBX21]/110215917 [TBX21], IFNG and IL12RB1/IL12RB2.
  CD4 binds LCK.
  LCK activates ZAP70.
  ZAP70 activates LAT.
  LAT activates PLCG1.
  PLCG1 activates D-myo-Inositol 1,4,5-trisphosphate and Diacylglycerol.
  Diacylglycerol activates PRKCQ.
  PRKCQ indirectly activates CHUK/IKBKB/IKBKG.
  CHUK/IKBKB/IKBKG phosphorylates NFKBIB/NFKBIA/NFKBIE.
  Calcium cation activates PPP3CC group (PPP3CC, PPP3CA, PPP3CB, PPP3R1).
  PPP3CC group activates NFATC2/NFATC1/NFATC3 by dephosphorylation.
  NFATC2/NFATC1/NFATC3 induces expression of 110215807 [TBX21]/110215917 [TBX21], IFNG, IL12RB1/IL12RB2, GATA3, IL2RA, IL4R, IL4, IL2, IL5 and IL13.
  110199338 [MHC2] group (110199338 [MHC2], 110199339 [MHC2], 110199388 [MHC2], 110199389 [MHC2], 110199403 [MHC2], 110199459 [MHC2], 110199460 [MHC2], 110201282 [MHC2], 110203296 [MHC2], 110204537 [MHC2]) activates CD247.
  CD247 binds ZAP70.
  MAPK1/MAPK3 activates FOS by phosphorylation.
  FOS induces expression of 110215807 [TBX21]/110215917 [TBX21], IFNG, IL12RB1/IL12RB2, GATA3, IL2RA, IL4R, IL4, IL2, IL5 and IL13.
  NFKB1/RELA dissociates from NFKBIB/NFKBIA/NFKBIE.
  NFKB1/RELA induces expression of 110215807 [TBX21]/110215917 [TBX21], IFNG, IL12RB1/IL12RB2, GATA3, IL2RA, IL4R, IL4, IL2, IL5 and IL13.
  IL2 activates IL2RA/IL2RB/IL2RG.
  IL2RA/IL2RB/IL2RG activates STAT5B/110198414 [STAT5A].
  IL2RA/IL2RB/IL2RG binds JAK1/JAK3.
  STAT5B/110198414 [STAT5A] induces expression of GATA3, IL2RA, IL4R, IL4 and IL2.
  MAPK11 group (MAPK11, MAPK12, MAPK13, MAPK14) activates JUN by phosphorylation.
  JUN induces expression of 110215807 [TBX21]/110215917 [TBX21], IFNG, IL12RB1/IL12RB2, GATA3, IL2RA, IL4R, IL4, IL2, IL5 and IL13.
  MAPK10/MAPK8/MAPK9 activates JUN by phosphorylation.
  IL4 activates IL4R.
  IL4R activates STAT6.
  IL4R binds JAK1/JAK3.
  STAT6 induces expression of GATA3, IL2RA, IL4R, IL4 and IL2.
  GATA3 induces expression of GATA3, IL2RA, IL4R, IL4, IL2, IL5, IL13 and MAF.
  GATA3 inhibits 110215807 [TBX21]/110215917 [TBX21].
  GATA3 represses expression of IL12RB1/IL12RB2.
  110215807 [TBX21]/110215917 [TBX21] induces expression of IFNG and IL12RB1/IL12RB2.
  110215807 [TBX21]/110215917 [TBX21] represses expression of GATA3 and IL4.
  110215807 [TBX21]/110215917 [TBX21] binds RUNX3.
  JAG1/JAG2 activates NOTCH1/NOTCH2.
  NOTCH1/NOTCH2 activates the complex of MAML3/MAML1/MAML2 + RBPJL/RBPJ.
  The complex of MAML3/MAML1/MAML2 + RBPJL/RBPJ induces expression of GATA3 and IL4.
  MAF induces expression of IL2RA, IL4R and IL4.

Genes
  PLCG1 (110216705): 1-phosphatidylinositol 4,5-bisphosphate phosphodiesterase gamma-1 isoform X1 [K01116; EC 3.1.4.11]
  NFKB1 (110209686): LOW QUALITY PROTEIN: nuclear factor NF-kappa-B p105 subunit [K02580]
  NFKBIB (110202311): NF-kappa-B inhibitor beta [K02581]
  NOTCH1 (110205348): Notch 1 [K02599]
  PPP3CC (110200396): serine/threonine-protein phosphatase 2B catalytic subunit gamma isoform isoform X1 [K04348; EC 3.1.3.16]
  PPP3CA (110209680): serine/threonine-protein phosphatase 2B catalytic subunit alpha isoform isoform X1 [K04348; EC 3.1.3.16]
  PPP3CB (110221443): serine/threonine-protein phosphatase 2B catalytic subunit beta isoform isoform X1 [K04348; EC 3.1.3.16]
  MAPK1 (110215167): LOW QUALITY PROTEIN: mitogen-activated protein kinase 1 [K04371; EC 2.7.11.24]
  MAPK3 (110221918): mitogen-activated protein kinase 3 [K04371; EC 2.7.11.24]
  FOS (110208312): proto-oncogene c-Fos [K04379]
  MAPK10 (110209710): mitogen-activated protein kinase 10 isoform X1 [K04440; EC 2.7.11.24]
  MAPK8 (110215514): mitogen-activated protein kinase 8 isoform X1 [K04440; EC 2.7.11.24]
  MAPK9 (110216709): mitogen-activated protein kinase 9 isoform X1 [K04440; EC 2.7.11.24]
  MAPK11 (110205920): LOW QUALITY PROTEIN: mitogen-activated protein kinase 11 [K04441; EC 2.7.11.24]
  MAPK12 (110205921): mitogen-activated protein kinase 12 isoform X1 [K04441; EC 2.7.11.24]
  MAPK13 (110217326): mitogen-activated protein kinase 13 [K04441; EC 2.7.11.24]
  MAPK14 (110217327): mitogen-activated protein kinase 14 isoform X1 [K04441; EC 2.7.11.24]
  NFATC1 (110208752): nuclear factor of activated T-cells, cytoplasmic 1 isoform X1 [K04446]
  JAK2 (110221618): LOW QUALITY PROTEIN: tyrosine-protein kinase JAK2 [K04447; EC 2.7.10.2]
  JUN (110212948): transcription factor AP-1 [K04448]
  CHUK (110213919): inhibitor of nuclear factor kappa-B kinase subunit alpha isoform X1 [K04467; EC 2.7.11.10]
  IFNG (110211092): interferon gamma isoform X1 [K04687]
  NFKBIA (110211795): NF-kappa-B inhibitor alpha [K04734]
  RELA (110195563): transcription factor p65 isoform X1 [K04735]
  IL12RB1 (110223476): interleukin-12 receptor subunit beta-1 isoform X1 [K05063]
  IL12RB2 (110212954): interleukin-12 receptor subunit beta-2 isoform X1 [K05064]
  IL2RA (110198993): interleukin-2 receptor subunit alpha isoform X1 [K05068]
  IL2RB (110205742): interleukin-2 receptor subunit beta isoform X1 [K05069]
  IL2RG (110201024): cytokine receptor common subunit gamma isoform X1 [K05070]
  IL4R (110221658): interleukin-4 receptor subunit alpha isoform X1 [K05071]
  IFNGR1 (110208928): interferon gamma receptor 1 [K05132]
  IFNGR2 (110214784): interferon gamma receptor 2 [K05133]
  IL12A (110210080): interleukin-12 subunit alpha [K05406]
  IL12B (110212378): interleukin-12 subunit beta [K05425]
  IL5 (110211821): interleukin-5 [K05428]
  IL2 (110223001): interleukin-2-like [K05429]
  IL4 (110211817): interleukin-4 [K05430]
  IL13 (110211655): interleukin-13 [K05435]
  LCK (110206265): tyrosine-protein kinase Lck [K05856; EC 2.7.10.2]
  NFKBIE (110213490): LOW QUALITY PROTEIN: NF-kappa-B inhibitor epsilon [K05872]
  DLL1 (110197978): delta [K06051]
  DLL3 (110198245): delta [K06051]
  DLL4 (110223699): delta [K06051]
  JAG1 (110208152): protein jagged-1 [K06052]
  RBPJL (110206703): LOW QUALITY PROTEIN: recombining binding protein suppressor of hairless-like protein [K06053]
  RBPJ (110212266): recombining binding protein suppressor of hairless isoform X1 [K06053]
  MAML3 (110203624): mastermind [K06061]
  MAML1 (110216826): mastermind [K06061]
  MAML2 (110218019): mastermind [K06061]
  PPP3R1 (110207663): calcineurin subunit B type 1 isoform X1 [K06268]
  CD3D (110207189): T-cell surface glycoprotein CD3 delta chain [K06450]
  CD3E (110207187): T-cell surface glycoprotein CD3 epsilon chain [K06451]
  CD3G (110207190): T-cell surface glycoprotein CD3 gamma chain isoform X1 [K06452]
  CD247 (110199767): T-cell surface glycoprotein CD3 zeta chain [K06453]
  CD4 (110213788): T-cell surface glycoprotein CD4 [K06454]
  110199338: rano class II histocompatibility antigen, A beta chain-like isoform X1 [K06752]
  110199339: HLA class II histocompatibility antigen, DQ beta 2 chain-like [K06752]
  110199388: H-2 class II histocompatibility antigen, A-R alpha chain-like [K06752]
  110199389: mamu class II histocompatibility antigen, DR alpha chain-like [K06752]
  110199403: rano class II histocompatibility antigen, A beta chain-like [K06752]
  110199459: HLA class II histocompatibility antigen, DM beta chain isoform X1 [K06752]
  110199460: HLA class II histocompatibility antigen, DM alpha chain isoform X1 [K06752]
  110201282: H-2 class II histocompatibility antigen, E-S beta chain-like [K06752]
  110203296: DLA class II histocompatibility antigen, DR-1 beta chain-like [K06752]
  110204537: DLA class II histocompatibility antigen, DR-1 beta chain-like [K06752]
  IKBKB (110196387): inhibitor of nuclear factor kappa-B kinase subunit beta isoform X1 [K07209; EC 2.7.11.10]
  IKBKG (110200334): NF-kappa-B essential modulator isoform X1 [K07210]
  ZAP70 (110202117): tyrosine-protein kinase ZAP-70 [K07360; EC 2.7.10.2]
  LAT (110222055): linker for activation of T cells family member 1 [K07362]
  MAF (110193194): transcription factor Maf isoform X1 [K09035]
  RUNX3 (110206085): LOW QUALITY PROTEIN: runt-related transcription factor 3 [K09279]
  110215807: T-box transcription factor TBX21-like [K10166]
  110215917: T-box transcription factor TBX21-like [K10166]
  JAK1 (110212891): tyrosine-protein kinase JAK1 isoform X1 [K11217; EC 2.7.10.2]
  JAK3 (110223345): tyrosine-protein kinase JAK3 [K11218; EC 2.7.10.2]
  TYK2 (110214168): non-receptor tyrosine-protein kinase TYK2 [K11219; EC 2.7.10.2]
  STAT1 (110213248): signal transducer and activator of transcription 1-alpha/beta [K11220]
  STAT4 (110213328): signal transducer and activator of transcription 4 isoform X1 [K11222]
  110198414: LOW QUALITY PROTEIN: signal transducer and activator of transcription 5A-like [K11223]
  STAT5B (110198412): signal transducer and activator of transcription 5B isoform X1 [K11224]
  STAT6 (110210962): signal transducer and activator of transcription 6 isoform X1 [K11225]
  NFATC2 (110206666): nuclear factor of activated T-cells, cytoplasmic 2 isoform X1 [K17332]
  NFATC3 (110210380): nuclear factor of activated T-cells, cytoplasmic 3 isoform X1 [K17333]
  GATA3 (110193364): trans-acting T-cell-specific transcription factor GATA-3 isoform X1 [K17895]
  PRKCQ (110193342): novel protein kinase C theta type [K18052; EC 2.7.11.13]
  NOTCH2 (110219723): Notch 2 [K20994]
  NOTCH3 (110196197): Notch 3 [K20995]
  JAG2 (110211748): jagged-2 [K21635]
